A KEGG organism pathway
Organism: Xylanimonas cellulosilytica (Prokaryotes > Bacteria > Actinomycetota > Xylanimonas)
Derived from the reference map by orthology, which does not show that the pathway is active here.

Reaction sequence 1 (genes listed for only part of it):
Step 1: Acetyl-CoA <=> Malonyl-CoA. ATP + Acetyl-CoA + HCO3- <=> ADP + Orthophosphate + Malonyl-CoA (R00742, EC 6.4.1.2). Catalysed by acetyl-CoA/propionyl-CoA/long-chain acyl-CoA carboxylase, biotin carboxylase, biotin carboxyl carrier protein: Xcel_1012.
Step 2: Malonyl-CoA => Malonyl-[acyl-carrier protein]. Malonyl-CoA + Acyl-carrier protein <=> CoA + Malonyl-[acyl-carrier protein] (R01626, EC 2.3.1.39). Catalysed by [acyl-carrier-protein] S-malonyltransferase: Xcel_2135.
Step 3: From the substrate of step 1: Acetyl-CoA => Acetyl-[acyl-carrier protein]. Reaction R01624. No gene is listed for this step.
Step 4: Acetyl-[acyl-carrier protein] + Malonyl-[acyl-carrier protein] => Acetoacetyl-[acp]. Acetyl-[acyl-carrier protein] + Malonyl-[acyl-carrier protein] <=> Acetoacetyl-[acp] + CO2 + Acyl-carrier protein (R04355, EC 2.3.1.179). Catalysed by 3-oxoacyl-[acyl-carrier-protein] synthase II: Xcel_2138.
  Alternative to steps 3-4: Acetyl-CoA + Malonyl-[acyl-carrier protein] => Acetoacetyl-[acp]. Acetyl-CoA + Malonyl-[acyl-carrier protein] <=> Acetoacetyl-[acp] + CoA + CO2 (R10707, EC 2.3.1.180). Catalysed by 3-oxoacyl-[acyl-carrier-protein] synthase III: Xcel_2136.

Further reactions:
  Acetoacetyl-[acp] <=> (3R)-3-Hydroxybutanoyl-[acyl-carrier protein]. (3R)-3-Hydroxybutanoyl-[acyl-carrier protein] + NADP+ <=> Acetoacetyl-[acp] + NADPH + H+ (R04533, EC 1.1.1.100). Catalysed by 3-oxoacyl-[acyl-carrier protein] reductase: Xcel_3114.
  Butyryl-[acp] + Malonyl-[acyl-carrier protein] => 3-Oxohexanoyl-[acp]. Butyryl-[acp] + Malonyl-[acyl-carrier protein] <=> 3-Oxohexanoyl-[acp] + CO2 + Acyl-carrier protein (R04952, EC 2.3.1.179). Catalysed by 3-oxoacyl-[acyl-carrier-protein] synthase II: Xcel_2138.
  3-Oxohexanoyl-[acp] <=> (3R)-3-Hydroxyhexanoyl-[acyl-carrier protein]. (3R)-3-Hydroxyhexanoyl-[acyl-carrier protein] + NADP+ <=> 3-Oxohexanoyl-[acp] + NADPH + H+ (R04953, EC 1.1.1.100). Catalysed by 3-oxoacyl-[acyl-carrier protein] reductase: Xcel_3114.
  Hexanoyl-[acp] + Malonyl-[acyl-carrier protein] => 3-Oxooctanoyl-[acp]. Hexanoyl-[acp] + Malonyl-[acyl-carrier protein] <=> 3-Oxooctanoyl-[acp] + CO2 + Acyl-carrier protein (R04957, EC 2.3.1.179). Catalysed by 3-oxoacyl-[acyl-carrier-protein] synthase II: Xcel_2138.
  3-Oxooctanoyl-[acp] <=> (3R)-3-Hydroxyoctanoyl-[acyl-carrier protein]. (3R)-3-Hydroxyoctanoyl-[acyl-carrier protein] + NADP+ <=> 3-Oxooctanoyl-[acp] + NADPH + H+ (R04536, EC 1.1.1.100). Catalysed by 3-oxoacyl-[acyl-carrier protein] reductase: Xcel_3114.
  Octanoyl-[acp] + Malonyl-[acyl-carrier protein] => 3-Oxodecanoyl-[acp]. Octanoyl-[acp] + Malonyl-[acyl-carrier protein] <=> 3-Oxodecanoyl-[acp] + CO2 + Acyl-carrier protein (R04960, EC 2.3.1.179). Catalysed by 3-oxoacyl-[acyl-carrier-protein] synthase II: Xcel_2138.
  3-Oxodecanoyl-[acp] <=> (3R)-3-Hydroxydecanoyl-[acyl-carrier protein]. (3R)-3-Hydroxydecanoyl-[acyl-carrier protein] + NADP+ <=> 3-Oxodecanoyl-[acp] + NADPH (R04534, EC 1.1.1.100). Catalysed by 3-oxoacyl-[acyl-carrier protein] reductase: Xcel_3114.
  Decanoyl-[acp] + Malonyl-[acyl-carrier protein] => 3-Oxododecanoyl-[acp]. Decanoyl-[acp] + Malonyl-[acyl-carrier protein] <=> 3-Oxododecanoyl-[acp] + CO2 + Acyl-carrier protein (R04963, EC 2.3.1.179). Catalysed by 3-oxoacyl-[acyl-carrier-protein] synthase II: Xcel_2138.
  3-Oxododecanoyl-[acp] <=> (3R)-3-Hydroxydodecanoyl-[acyl-carrier protein]. (3R)-3-Hydroxydodecanoyl-[acyl-carrier protein] + NADP+ <=> 3-Oxododecanoyl-[acp] + NADPH + H+ (R04964, EC 1.1.1.100). Catalysed by 3-oxoacyl-[acyl-carrier protein] reductase: Xcel_3114.
  Dodecanoyl-[acyl-carrier protein] + Malonyl-[acyl-carrier protein] => 3-Oxotetradecanoyl-[acp]. Dodecanoyl-[acyl-carrier protein] + Malonyl-[acyl-carrier protein] <=> 3-Oxotetradecanoyl-[acp] + CO2 + Acyl-carrier protein (R04726, EC 2.3.1.179). Catalysed by 3-oxoacyl-[acyl-carrier-protein] synthase II: Xcel_2138.
  3-Oxotetradecanoyl-[acp] <=> (3R)-3-Hydroxytetradecanoyl-[acyl-carrier protein]. (3R)-3-Hydroxytetradecanoyl-[acyl-carrier protein] + NADP+ <=> 3-Oxotetradecanoyl-[acp] + NADPH + H+ (R04566, EC 1.1.1.100). Catalysed by 3-oxoacyl-[acyl-carrier protein] reductase: Xcel_3114.
  Tetradecanoyl-[acp] + Malonyl-[acyl-carrier protein] => 3-Oxohexadecanoyl-[acp]. Tetradecanoyl-[acp] + Malonyl-[acyl-carrier protein] <=> 3-Oxohexadecanoyl-[acp] + CO2 + Acyl-carrier protein (R04968, EC 2.3.1.179). Catalysed by 3-oxoacyl-[acyl-carrier-protein] synthase II: Xcel_2138.
  3-Oxohexadecanoyl-[acp] <=> (3R)-3-Hydroxypalmitoyl-[acyl-carrier protein]. (3R)-3-Hydroxypalmitoyl-[acyl-carrier protein] + NADP+ <=> 3-Oxohexadecanoyl-[acp] + NADPH + H+ (R04543, EC 1.1.1.100). Catalysed by 3-oxoacyl-[acyl-carrier protein] reductase: Xcel_3114.
  Hexadecanoic acid => Palmitoyl-CoA. ATP + Hexadecanoic acid + CoA <=> AMP + Palmitoyl-CoA + Diphosphate (R01280, EC 6.2.1.3). Catalysed by long-chain-fatty-acid---CoA ligase: Xcel_1122, Xcel_1856, Xcel_1973, Xcel_2003.
  Acyl-[acyl-carrier protein] + Malonyl-[acyl-carrier protein] => 3-Oxoacyl-[acyl-carrier protein]. Acyl-[acyl-carrier protein] + Malonyl-[acyl-carrier protein] <=> 3-Oxoacyl-[acyl-carrier protein] + CO2 + Acyl-carrier protein (R02768, EC 2.3.1.179). Catalysed by 3-oxoacyl-[acyl-carrier-protein] synthase II: Xcel_2138.
  3-Oxoacyl-[acyl-carrier protein] <=> (3R)-3-Hydroxyacyl-[acyl-carrier protein]. (3R)-3-Hydroxyacyl-[acyl-carrier protein] + NADP+ <=> 3-Oxoacyl-[acyl-carrier protein] + NADPH + H+ (R02767, EC 1.1.1.100). Catalysed by 3-oxoacyl-[acyl-carrier protein] reductase: Xcel_3114.
  Hexadecanoyl-[acp] + Malonyl-[acyl-carrier protein] => 3-Oxostearoyl-[acp]. Hexadecanoyl-[acp] + Malonyl-[acyl-carrier protein] <=> 3-Oxostearoyl-[acp] + Acyl-carrier protein + CO2 (R07762, EC 2.3.1.179). Catalysed by 3-oxoacyl-[acyl-carrier-protein] synthase II: Xcel_2138.
  3-Oxostearoyl-[acp] <=> (3R)-3-Hydroxyoctadecanoyl-[acyl-carrier protein]. 3-Oxostearoyl-[acp] + NADPH + H+ <=> (3R)-3-Hydroxyoctadecanoyl-[acyl-carrier protein] + NADP+ (R07763, EC 1.1.1.100). Catalysed by 3-oxoacyl-[acyl-carrier protein] reductase: Xcel_3114.
  Long-chain fatty acid => Long-chain acyl-CoA. ATP + Long-chain fatty acid + CoA <=> AMP + Diphosphate + Long-chain acyl-CoA (R00390, EC 6.2.1.3). Catalysed by long-chain-fatty-acid---CoA ligase: Xcel_1122, Xcel_1856, Xcel_1973, Xcel_2003.

Other genes on the map:
  Xcel_2137: phosphopantetheine-binding protein [K02078]

This pathway is Fatty acid biosynthesis - Xylanimonas cellulosilytica.
KEGG pathway xce00061
Class: Metabolism > Lipid metabolism

Modules complete in this genome:
  beta-Oxidation, acyl-CoA synthesis (M00086)
